Sphingolipid metabolism - Picosynechococcus sp. PCC 7002
KEGG pathway syp00600
Organism: Picosynechococcus sp. PCC 7002 (Prokaryotes > Bacteria > Cyanobacteriota > Picosynechococcus)
Derived from the reference map by orthology, which does not show that the pathway is active here.
Class: Metabolism > Lipid metabolism

Reactions
- 3-Dehydrosphinganine => Sphinganine. Sphinganine + NADP+ <=> 3-Dehydrosphinganine + NADPH + H+ (R02978, EC 1.1.1.102). Catalysed by 3-dehydrosphinganine reductase: SYNPCC7002_A1978.
- Glucosylceramide => N-Acylsphingosine. Glucosylceramide + H2O <=> D-Glucose + N-Acylsphingosine (R01498, EC 3.2.1.45). Catalysed by non-lysosomal glucosylceramidase: SYNPCC7002_A2862.
- D-Glucosylsphingosine => Sphingosine. D-Glucosylsphingosine + H2O <=> D-Glucose + Sphingosine (R13178, EC 3.2.1.45). Catalysed by non-lysosomal glucosylceramidase: SYNPCC7002_A2862.

Compounds on the reference map, across all species
L-Serine; Palmitoyl-CoA; N-Acylsphingosine; Sphingosine; Ethanolamine phosphate; Sphingomyelin; Sphinganine; Sphinganine 1-phosphate; Glucosylceramide; Lactosylceramide; Psychosine; Galactosylceramide; 3-Dehydrosphinganine; Ceramide 1-phosphate; D-Glucosylsphingosine; Globoside; Lactosylceramide sulfate; Sphingosyl-phosphocholine; GM3; alpha-D-Galactosyl-(1->4)-beta-D-galactosyl-(1->4)-beta-D-glucosyl-(1<->1)-ceramide; N-Acetyl-D-galactosaminyl-(N-acetylneuraminyl)-D-galactosyl-D-glucosylceramide; D-Galactosyl-N-acetyl-D-galactosaminyl-(N-acetylneuraminyl)-D-galactosyl-D-glucosylceramide; Ceramide 2-aminoethylphosphonate; Ceramide phosphoethanolamine; Sphingosine 1-phosphate; Sulfatide; Digalactosylceramide; Digalactosylceramide sulfate; GM4; GA2; GA1; Dihydroceramide; Phytosphingosine; Phytoceramide; Gangliotriaosylceramide-II3 sulfate

Related pathways
- Glycine, serine and threonine metabolism
